A KEGG organism pathway
Organism: Spirosoma taeanense (Prokaryotes > Bacteria > Bacteroidota > Spirosoma)
The steps and any description are KEGG's general ones. This genome's genes are matched to them by orthology.
Only part of this genome's gene assignments is listed here.

[Reactions]
  Trinitrotoluene => 4-Hydroxylamino-2,6-dinitrotoluene. Trinitrotoluene + 2 NADPH + 2 H+ <=> 4-Hydroxylamino-2,6-dinitrotoluene + 2 NADP+ + H2O (R08014, EC 1.-.-.-). Catalysed by N-ethylmaleimide reductase: HNV11_18030.
  Trinitrotoluene => 4-Hydroxylamino-2,6-dinitrotoluene. Trinitrotoluene + 2 NADH + 2 H+ <=> 4-Hydroxylamino-2,6-dinitrotoluene + 2 NAD+ + H2O (R08017, EC 1.-.-.-). Catalysed by N-ethylmaleimide reductase: HNV11_18030.
  Trinitrotoluene => 2-Hydroxylamino-4,6-dinitrotoluene. Trinitrotoluene + 2 NADH + 2 H+ <=> 2-Hydroxylamino-4,6-dinitrotoluene + 2 NAD+ + H2O (R08042, EC 1.-.-.-). Catalysed by N-ethylmaleimide reductase: HNV11_18030.

Name of this pathway: Nitrotoluene degradation - Spirosoma taeanense
KEGG pathway stae00633
Class: Metabolism > Xenobiotics biodegradation and metabolism
